Sulfur metabolism in Nocardia arthritidis NBRC 100137
Subsystem of EMBL GEMs Nocardia arthritidis NBRC 100137, a genome-scale metabolic model of Nocardia arthritidis NBRC 100137. It holds 4 reactions and 4 genes.
The model file names no subsystems; reactions are grouped by the subsystem or pathway that their identifiers have in BiGG, VMH, KEGG or MetaCyc, so a group may be only a fragment of its pathway.

reaction | equation | compartment | EC | gene rule | PMID
FMNH2 dependent monooxygenase | Reduced FMN + O2 + Taurine -> Aminoacetaldehyde + FMN + H+ + H2O + Sulfite | cytosol | - | WP_063048847.1 | -
Aminoacetaldehyde oxidation | Aminoacetaldehyde + H2O + Nicotinamide adenine dinucleotide -> Glycine + 2 H+ + Nicotinamide adenine dinucleotide - reduced | cytosol | - | WP_063052668.1 | -
MSHAMID | H2O + Bimane conjugated mycothiol (mtb) -> 1D-myo-inositol 2-deoxy-D-glucopyranoside + Acetyl-cystine-bimane | cytosol | - | WP_063051183.1 | -
Mycothiol synthase | Acetyl-CoA + Cys-1D-myo-inositol 2-deoxy-D-glucopyranoside -> Coenzyme A + Mycothiol (reduced) | cytosol | - | WP_063053658.1 | -